Exchange and demand reactions in Fictibacillus gelatini DSM 15865
Subsystem of EMBL GEMs Fictibacillus gelatini DSM 15865, a genome-scale metabolic model of Fictibacillus gelatini DSM 15865. It holds 197 reactions.

Boundary reactions, extracellular space, both ways: (S)-Propane-1,2-diol; D-Glucose; H2O; 2-Dehydro-D-gluconate; H+; 2 Hydroxymethyl phenol; 2-Phosphoglycolate; L-Leucine; 3'-AMP; 3'-cmp; 3'-GMP; 3-Methylbutanoic acid; L-alanine-D-glutamate-meso-2,6-diaminoheptanedioate; 3'-UMP; 4-Hydroxybenzaldehyde; L-Alanine; Chloride; L-alanine-D-glutamate-meso-2,6-diaminoheptanedioate-D-alanine; L-Arabinose; L Arabinitol; 4-Aminobutanoate; Acetoacetate; Acetaldehyde; N-Acetyl-D-glucosamine; Acetate; Choline; N-Acetylneuraminate; Phosphate; Riboflavin; R Acetoin; Adenosine; Ammonium; 2-Oxoglutarate; L-Malate; D-Alanyl-D-alanine; D-Alanine; L-Glutamine; Glycine; L-Serine; L-Arginine; Allantoin; Cys-Gly; Maltose; Maltotriose; N-Acetyl-D-glucosamine(anhydrous)N-Acetylmuramic acid; Fe3+; Arbutin; L-Lysine; Ornithine; L-Aspartate; L-Phenylalanine; Potassium; L-Proline; Beta-Alanine; Cellobiose; Methanol; Butanesulfonate; Butanesulfonate; Butyrate (n-C4:0); Benzaldehyde; Benzoate; Calcium; 1,5-Diaminopentane; Catechol; Citrate; Magnesium; Mn2+; Co2+; Zinc; Succinate; Formate; Oxalate; CO2; L-Carnitine; Cu2+; Cu+; O2; L-Glutamate; Cytidine; Deoxyadenosine; Decanoate (n-C10:0); Deoxycytidine; 2-Dehydro-3-deoxy-D-gluconate; D-Lactate; Dimethyl sulfide; Dimethyl sulfoxide; Deoxyribose; D-Serine; Deoxyuridine; D-Galacturonate; Tetradecanoate (n-C14:0); Ethanolamine; Ethanesulfonate; Ethanesulfonate; Ethanol; H2; Fe2+; Enterochelin; Fe-enterobactin; D-Fructose; Fructoselysine; Fumarate; D-Galactose; D-Galactonate; Galactitol; Reduced glutathione; D Gluconate; D-Glucuronate; Glycerol 3-phosphate; Glycine betaine; Glycolate; Glycerol; Guanine; Hydrogen sulfide; Protoheme; Hexanesulfonate; L-Histidine; 4-Hydroxyphenylacetate; Hydroquinone; Hypoxanthine; Taurine; Isocitrate; L-Isoleucine; Indole; Myo-Inositol; Isethionic acid; Isethionate; Lactose; L-alanine-L-glutamate; L-Cysteate; L-Lactate; Maltoheptaose; D-Mannose; Two linked disacharide pentapeptide murein units (uncrosslinked, middle of chain); Two disacharide linked murein units, pentapeptide crosslinked tetrapeptide (A2pm->D-ala) (middle of chain); Two disacharide linked murein units, pentapeptide corsslinked tripeptide (A2pm->A2pm) (middle of chain); Three linked disacharide pentapeptide murein units (uncrosslinked, middle of chain); Three disacharide linked murein units (pentapeptide crosslinked tetrapeptide (A2pm->D-ala) tetrapeptide corsslinked tetrapeptide (A2pm->D-ala)) (middle of chain); Two disacharide linked murein units, tetrapeptide corsslinked tetrapeptide (A2pm->D-ala) (middle of chain); Three disacharide linked murein units (tetrapeptide crosslinked tetrapeptide (A2pm->D-ala) & tetrapeptide corsslinked tetrapeptide (A2pm->D-ala)) (middle of chain); Two linked disacharide pentapeptide and tetrapeptide murein units (uncrosslinked, middle of chain); Two linked disacharide tetrapeptide murein units (uncrosslinked, middle of chain); Two linked disacharide tetrapeptide and tripeptide murein units (uncrosslinked, middle of chain); Two linked disacharide pentapeptide and tripeptide murein units (uncrosslinked, middle of chain); L-Methionine; L Methionine S oxide; S-Methyl-L-methionine; D-Mannitol; Undecaprenyl-diphospho-N-acetylmuramoyl-(N-acetylglucosamine)-L-ala-D-glu-meso-2,6-diaminopimeloyl-D-ala-D-ala; Undecaprenyl diphosphate.

Boundary reactions, extracellular space, both ways: Methanesulfonate; Nitrite; Nitrate; Nitric oxide; Uridine; Undecaprenyl diphosphate galactose-rhamnose-mannose-abequose-acetyl; Octanoate (n-C8:0); L Ornithine; Phenylacetic acid; Phthiocerol dimycocerosate A (Mtb); (R)-Pantothenate; Propionate (n-C3:0); Phenylpropanoate; Putrescine; Pullulan (n=1200 repeat units, alpha-1,4 and alph-1,6 bounds); Pyruvate; Sulfate; Urate; L-Tryptophan; L-Tyrosine; L-Valine; Raffinose; Spermidine; Urea; D-Ribose; Salicin; Shikimate; Sulfite; Sulfur; Sucrose; Sulfoacetate; Sulfoacetate; Thiamin; Thymidine; Toluene; Trehalose; Thiosulfate; Undecaprenyl phosphate; Uracil; Xanthine; D-Xylose.

Boundary reactions, cytosol, leaves the system: 2-Octaprenyl-6-hydroxyphenol; P-Cresol; 5'-deoxyribose; Lipoate (protein bound); (2R,4S)-2-methyl-2,3,3,4-tetrahydroxytetrahydrofuran; Siroheme.